Reactions with no subsystem in Kluyveromyces marxianus (part 13 of 17)
Subsystem of ecModel_batch_curated (Yeast-Species-GEMs, ec_Kluyveromyces_marxianus_GEM), a genome-scale metabolic model of Kluyveromyces marxianus. It holds 3332 reactions and 596 genes.

2443. indole-3-acetaldehyde transport
   indol-3-ylacetaldehyde [cytoplasm] -> indol-3-ylacetaldehyde [extracellular]

2444. indole-3-acetaldehyde transport (reversible)
   indol-3-ylacetaldehyde [extracellular] -> indol-3-ylacetaldehyde [cytoplasm]

2445. Indole-3-acetaldehyde:NAD+ oxidoreductase, EC 1.2.1.3
   H2O + indol-3-ylacetaldehyde + NAD -> 2 H+ + indole-3-acetate + NADH  (cytoplasm)
   Genes: HFD1 [W0T710_KLUMD]

2446. indole-3-acetate transport
   indole-3-acetate [cytoplasm] -> indole-3-acetate [mitochondrion]

2447. indole-3-acetate transport (reversible)
   indole-3-acetate [mitochondrion] -> indole-3-acetate [cytoplasm]

2448. L-arabinitol transport
   L-arabinitol [extracellular] -> L-arabinitol [cytoplasm]

2449. L-arabinitol:NAD+ 4-oxidoreductase (L-xylulose-forming), EC 1.1.1.12
   L-arabinitol + NAD -> H+ + NADH + L-xylulose  (cytoplasm)

2450. L-arabinitol transport (reversible)
   L-arabinitol [cytoplasm] -> L-arabinitol [extracellular]

2451. L-arabinoase transport
   L-arabinose [extracellular] -> L-arabinose [cytoplasm]
   Genes: HXT7 [YDR342C] or HXT4 [YHR092C]

2452. L-arabinoase transport (reversible)
   L-arabinose [cytoplasm] -> L-arabinose [extracellular]
   Genes: HXT7 [YDR342C] or HXT4 [YHR092C]

2453. L-erythro-4-hydroxyglutamate transport
   erythro-4-hydroxy-L-glutamic acid [cytoplasm] -> erythro-4-hydroxy-L-glutamic acid [mitochondrion]

2454. L-erythro-4-hydroxyglutamate transport (reversible)
   erythro-4-hydroxy-L-glutamic acid [mitochondrion] -> erythro-4-hydroxy-L-glutamic acid [cytoplasm]

2455. L-erythro-4-hydroxyglutamate transport
   erythro-4-hydroxy-L-glutamic acid [cytoplasm] -> erythro-4-hydroxy-L-glutamic acid [peroxisome]

2456. L-erythro-4-hydroxyglutamate transport (reversible)
   erythro-4-hydroxy-L-glutamic acid [peroxisome] -> erythro-4-hydroxy-L-glutamic acid [cytoplasm]

2457. L-glutamate 5-semialdehyde dehydratase
   L-glutamic 5-semialdehyde -> 1-pyrroline-5-carboxylate + H+ + H2O  (cytoplasm)

2458. L-glutamate 5-semialdehyde dehydratase (reversible)
   1-pyrroline-5-carboxylate + H+ + H2O -> L-glutamic 5-semialdehyde  (cytoplasm)

2459. L-homoserine transport
   L-homoserine [extracellular] -> L-homoserine [cytoplasm]

2460. L-homoserine transport (reversible)
   L-homoserine [cytoplasm] -> L-homoserine [extracellular]

2461. L-sorbitol transport
   L-glucitol [extracellular] -> L-glucitol [cytoplasm]
   Genes: HXT15 [YDL245C] or HXT13 [YEL069C] or HXT16 [YJR158W] or HXT17 [YNR072W]

2462. L-sorbitol transport (reversible)
   L-glucitol [cytoplasm] -> L-glucitol [extracellular]
   Genes: HXT15 [YDL245C] or HXT13 [YEL069C] or HXT16 [YJR158W] or HXT17 [YNR072W]

2463. mannan transport
   mannan [cytoplasm] -> mannan [endoplasmic reticulum]

2464. mannan transport (reversible)
   mannan [endoplasmic reticulum] -> mannan [cytoplasm]

2465. MIPC transport
   mannosylinositol phosphorylceramide A (C24) [Golgi] -> mannosylinositol phosphorylceramide A (C24) [endoplasmic reticulum]

2466. MIPC transport (reversible)
   mannosylinositol phosphorylceramide A (C24) [endoplasmic reticulum] -> mannosylinositol phosphorylceramide A (C24) [Golgi]

2467. MIPC transport
   mannosylinositol phosphorylceramide B (C24) [Golgi] -> mannosylinositol phosphorylceramide B (C24) [endoplasmic reticulum]

2468. MIPC transport (reversible)
   mannosylinositol phosphorylceramide B (C24) [endoplasmic reticulum] -> mannosylinositol phosphorylceramide B (C24) [Golgi]

2469. MIPC transport
   mannosylinositol phosphorylceramide B' (C24) [Golgi] -> mannosylinositol phosphorylceramide B' (C24) [endoplasmic reticulum]

2470. MIPC transport (reversible)
   mannosylinositol phosphorylceramide B' (C24) [endoplasmic reticulum] -> mannosylinositol phosphorylceramide B' (C24) [Golgi]

2471. MIPC transport
   mannosylinositol phosphorylceramide C (C24) [Golgi] -> mannosylinositol phosphorylceramide C (C24) [endoplasmic reticulum]

2472. MIPC transport (reversible)
   mannosylinositol phosphorylceramide C (C24) [endoplasmic reticulum] -> mannosylinositol phosphorylceramide C (C24) [Golgi]

2473. MIPC transport
   mannosylinositol phosphorylceramide D (C24) [Golgi] -> mannosylinositol phosphorylceramide D (C24) [endoplasmic reticulum]

2474. MIPC transport (reversible)
   mannosylinositol phosphorylceramide D (C24) [endoplasmic reticulum] -> mannosylinositol phosphorylceramide D (C24) [Golgi]

2475. MIPC transport
   mannosylinositol phosphorylceramide A (C26) [Golgi] -> mannosylinositol phosphorylceramide A (C26) [endoplasmic reticulum]

2476. MIPC transport (reversible)
   mannosylinositol phosphorylceramide A (C26) [endoplasmic reticulum] -> mannosylinositol phosphorylceramide A (C26) [Golgi]

2477. MIPC transport
   mannosylinositol phosphorylceramide B (C26) [Golgi] -> mannosylinositol phosphorylceramide B (C26) [endoplasmic reticulum]

2478. MIPC transport (reversible)
   mannosylinositol phosphorylceramide B (C26) [endoplasmic reticulum] -> mannosylinositol phosphorylceramide B (C26) [Golgi]

2479. MIPC transport
   mannosylinositol phosphorylceramide B' (C26) [Golgi] -> mannosylinositol phosphorylceramide B' (C26) [endoplasmic reticulum]

2480. MIPC transport (reversible)
   mannosylinositol phosphorylceramide B' (C26) [endoplasmic reticulum] -> mannosylinositol phosphorylceramide B' (C26) [Golgi]

2481. MIPC transport
   mannosylinositol phosphorylceramide C (C26) [Golgi] -> mannosylinositol phosphorylceramide C (C26) [endoplasmic reticulum]

2482. MIPC transport (reversible)
   mannosylinositol phosphorylceramide C (C26) [endoplasmic reticulum] -> mannosylinositol phosphorylceramide C (C26) [Golgi]

2483. MIPC transport
   mannosylinositol phosphorylceramide D (C26) [Golgi] -> mannosylinositol phosphorylceramide D (C26) [endoplasmic reticulum]

2484. MIPC transport (reversible)
   mannosylinositol phosphorylceramide D (C26) [endoplasmic reticulum] -> mannosylinositol phosphorylceramide D (C26) [Golgi]

2485. palmitoyl-CoA transport
   palmitoyl-CoA [cytoplasm] -> palmitoyl-CoA [endoplasmic reticulum]

2486. palmitoyl-CoA transport (reversible)
   palmitoyl-CoA [endoplasmic reticulum] -> palmitoyl-CoA [cytoplasm]

2487. palmitoyl-CoA transport, cytoplasm-ER membrane
   palmitoyl-CoA [cytoplasm] -> palmitoyl-CoA [endoplasmic reticulum membrane]

2488. palmitoyl-CoA transport, cytoplasm-ER membrane (reversible)
   palmitoyl-CoA [endoplasmic reticulum membrane] -> palmitoyl-CoA [cytoplasm]

2489. palmitoyl-CoA transport, cytoplasm-lipid particle
   palmitoyl-CoA [cytoplasm] -> palmitoyl-CoA [lipid particle]

2490. palmitoyl-CoA transport, cytoplasm-lipid particle (reversible)
   palmitoyl-CoA [lipid particle] -> palmitoyl-CoA [cytoplasm]

2491. protoporphyrinogen IX transport
   protoporphyrinogen [cytoplasm] -> protoporphyrinogen [mitochondrion]

2492. protoporphyrinogen IX transport (reversible)
   protoporphyrinogen [mitochondrion] -> protoporphyrinogen [cytoplasm]

2493. PRPP transport
   PRPP [cytoplasm] -> PRPP [mitochondrion]

2494. PRPP transport (reversible)
   PRPP [mitochondrion] -> PRPP [cytoplasm]

2495. pyridoxamine kinase
   ATP + pyridoxamine -> ADP + H+ + pyridoxamine 5'-phosphate  (cytoplasm)

2496. pyridoxamine phosphatase
   H2O + pyridoxamine 5'-phosphate -> phosphate + pyridoxamine  (cytoplasm)

2497. squalene transport
   squalene [cytoplasm] -> squalene [endoplasmic reticulum]

2498. squalene transport (reversible)
   squalene [endoplasmic reticulum] -> squalene [cytoplasm]

2499. squalene-2,3-epoxide transport
   (S)-2,3-epoxysqualene [endoplasmic reticulum] -> (S)-2,3-epoxysqualene [cytoplasm]

2500. squalene-2,3-epoxide transport (reversible)
   (S)-2,3-epoxysqualene [cytoplasm] -> (S)-2,3-epoxysqualene [endoplasmic reticulum]

2501. tryptophol transport
   tryptophol [cytoplasm] -> tryptophol [extracellular]

2502. tryptophol transport (reversible)
   tryptophol [extracellular] -> tryptophol [cytoplasm]

2503. tryptophol transport
   tryptophol [cytoplasm] -> tryptophol [mitochondrion]

2504. tryptophol transport (reversible)
   tryptophol [mitochondrion] -> tryptophol [cytoplasm]

2505. xanthine transport
   9H-xanthine [extracellular] -> 9H-xanthine [cytoplasm]

2506. xanthine transport (reversible)
   9H-xanthine [cytoplasm] -> 9H-xanthine [extracellular]

2507. 14-demethyllanosterol transport
   14-demethyllanosterol [extracellular] -> 14-demethyllanosterol [cytoplasm]

2508. 14-demethyllanosterol transport (reversible)
   14-demethyllanosterol [cytoplasm] -> 14-demethyllanosterol [extracellular]

2509. butyrate (n-C4:0) transport
   butyrate [extracellular] -> butyrate [cytoplasm]
   Genes: AQR1 [W0TI42_KLUMD]

2510. butyrate (n-C4:0) transport, cytoplasm-peroxisome
   butyrate [cytoplasm] -> butyrate [peroxisome]

2511. butyrate (n-C4:0) transport, cytoplasm-peroxisome (reversible)
   butyrate [peroxisome] -> butyrate [cytoplasm]

2512. butyrate (n-C4:0) transport (reversible)
   butyrate [cytoplasm] -> butyrate [extracellular]
   Genes: AQR1 [W0TI42_KLUMD]

2513. hexanoate (n-C6:0) transport
   hexanoate [extracellular] -> hexanoate [cytoplasm]
   Genes: AQR1 [W0TI42_KLUMD]

2514. hexanoate (n-C6:0) transport, cytoplasm-peroxisome
   hexanoate [cytoplasm] -> hexanoate [peroxisome]

2515. hexanoate (n-C6:0) transport, cytoplasm-peroxisome (reversible)
   hexanoate [peroxisome] -> hexanoate [cytoplasm]

2516. hexanoate (n-C6:0) transport (reversible)
   hexanoate [cytoplasm] -> hexanoate [extracellular]
   Genes: AQR1 [W0TI42_KLUMD]

2517. lysoPC acyltransferase (1-16:0, 2-16:1), mitochondrial membrane
   1-acylglycerophosphocholine (16:0) + palmitoleoyl-CoA(4-) -> phosphatidylcholine (1-16:0, 2-16:1) + CoA  (mitochondrial membrane)

2518. phosphatidylcholine (1-16:0, 2-16:1) transport, ER membrane-mitochondrial membrane (reversible)
   phosphatidylcholine (1-16:0, 2-16:1) [mitochondrial membrane] -> phosphatidylcholine (1-16:0, 2-16:1) [endoplasmic reticulum membrane]

2519. phosphatidylcholine (1-16:0, 2-16:1) transport, ER membrane-lipid particle
   phosphatidylcholine (1-16:0, 2-16:1) [endoplasmic reticulum membrane] -> phosphatidylcholine (1-16:0, 2-16:1) [lipid particle]

2520. phosphatidylcholine (1-16:0, 2-16:1) transport, ER membrane-lipid particle (reversible)
   phosphatidylcholine (1-16:0, 2-16:1) [lipid particle] -> phosphatidylcholine (1-16:0, 2-16:1) [endoplasmic reticulum membrane]

2521. phosphatidylcholine (1-16:0, 2-16:1) transport, ER membrane-mitochondrial membrane
   phosphatidylcholine (1-16:0, 2-16:1) [endoplasmic reticulum membrane] -> phosphatidylcholine (1-16:0, 2-16:1) [mitochondrial membrane]

2522. phosphatidylcholine (1-16:0, 2-16:1) transport, ER membrane-cell envelope
   phosphatidylcholine (1-16:0, 2-16:1) [endoplasmic reticulum membrane] -> phosphatidylcholine (1-16:0, 2-16:1) [cell envelope]

2523. phosphatidylcholine (1-16:0, 2-16:1) transport, ER membrane-cell envelope (reversible)
   phosphatidylcholine (1-16:0, 2-16:1) [cell envelope] -> phosphatidylcholine (1-16:0, 2-16:1) [endoplasmic reticulum membrane]

2524. lysoPC acyltransferase (1-16:0, 2-18:1), mitochondrial membrane
   1-acylglycerophosphocholine (16:0) + oleoyl-CoA -> phosphatidylcholine (1-16:0, 2-18:1) + CoA  (mitochondrial membrane)

2525. phosphatidylcholine (1-16:0, 2-18:1) transport, ER membrane-mitochondrial membrane (reversible)
   phosphatidylcholine (1-16:0, 2-18:1) [mitochondrial membrane] -> phosphatidylcholine (1-16:0, 2-18:1) [endoplasmic reticulum membrane]

2526. phosphatidylcholine (1-16:0, 2-18:1) transport, ER membrane-lipid particle
   phosphatidylcholine (1-16:0, 2-18:1) [endoplasmic reticulum membrane] -> phosphatidylcholine (1-16:0, 2-18:1) [lipid particle]

2527. phosphatidylcholine (1-16:0, 2-18:1) transport, ER membrane-lipid particle (reversible)
   phosphatidylcholine (1-16:0, 2-18:1) [lipid particle] -> phosphatidylcholine (1-16:0, 2-18:1) [endoplasmic reticulum membrane]

2528. phosphatidylcholine (1-16:0, 2-18:1) transport, ER membrane-mitochondrial membrane
   phosphatidylcholine (1-16:0, 2-18:1) [endoplasmic reticulum membrane] -> phosphatidylcholine (1-16:0, 2-18:1) [mitochondrial membrane]

2529. phosphatidylcholine (1-16:0, 2-18:1) transport, ER membrane-cell envelope
   phosphatidylcholine (1-16:0, 2-18:1) [endoplasmic reticulum membrane] -> phosphatidylcholine (1-16:0, 2-18:1) [cell envelope]

2530. phosphatidylcholine (1-16:0, 2-18:1) transport, ER membrane-cell envelope (reversible)
   phosphatidylcholine (1-16:0, 2-18:1) [cell envelope] -> phosphatidylcholine (1-16:0, 2-18:1) [endoplasmic reticulum membrane]

2531. lysoPC acyltransferase (1-16:1, 2-16:1), mitochondrial membrane
   1-acylglycerophosphocholine (16:1) + palmitoleoyl-CoA(4-) -> phosphatidylcholine (1-16:1, 2-16:1) + CoA  (mitochondrial membrane)

2532. phosphatidylcholine (1-16:1, 2-16:1) transport, ER membrane-mitochondrial membrane (reversible)
   phosphatidylcholine (1-16:1, 2-16:1) [mitochondrial membrane] -> phosphatidylcholine (1-16:1, 2-16:1) [endoplasmic reticulum membrane]

2533. phosphatidylcholine (1-16:1, 2-16:1) transport, ER membrane-lipid particle
   phosphatidylcholine (1-16:1, 2-16:1) [endoplasmic reticulum membrane] -> phosphatidylcholine (1-16:1, 2-16:1) [lipid particle]

2534. phosphatidylcholine (1-16:1, 2-16:1) transport, ER membrane-lipid particle (reversible)
   phosphatidylcholine (1-16:1, 2-16:1) [lipid particle] -> phosphatidylcholine (1-16:1, 2-16:1) [endoplasmic reticulum membrane]

2535. phosphatidylcholine (1-16:1, 2-16:1) transport, ER membrane-mitochondrial membrane
   phosphatidylcholine (1-16:1, 2-16:1) [endoplasmic reticulum membrane] -> phosphatidylcholine (1-16:1, 2-16:1) [mitochondrial membrane]

2536. phosphatidylcholine (1-16:1, 2-16:1) transport, ER membrane-cell envelope
   phosphatidylcholine (1-16:1, 2-16:1) [endoplasmic reticulum membrane] -> phosphatidylcholine (1-16:1, 2-16:1) [cell envelope]

2537. phosphatidylcholine (1-16:1, 2-16:1) transport, ER membrane-cell envelope (reversible)
   phosphatidylcholine (1-16:1, 2-16:1) [cell envelope] -> phosphatidylcholine (1-16:1, 2-16:1) [endoplasmic reticulum membrane]

2538. lysoPC acyltransferase (1-16:1, 2-18:1), mitochondrial membrane
   1-acylglycerophosphocholine (16:1) + oleoyl-CoA -> phosphatidylcholine (1-16:1, 2-18:1) + CoA  (mitochondrial membrane)

2539. phosphatidylcholine (1-16:1, 2-18:1) transport, ER membrane-mitochondrial membrane (reversible)
   phosphatidylcholine (1-16:1, 2-18:1) [mitochondrial membrane] -> phosphatidylcholine (1-16:1, 2-18:1) [endoplasmic reticulum membrane]

2540. phosphatidylcholine (1-16:1, 2-18:1) transport, ER membrane-lipid particle
   phosphatidylcholine (1-16:1, 2-18:1) [endoplasmic reticulum membrane] -> phosphatidylcholine (1-16:1, 2-18:1) [lipid particle]

2541. phosphatidylcholine (1-16:1, 2-18:1) transport, ER membrane-lipid particle (reversible)
   phosphatidylcholine (1-16:1, 2-18:1) [lipid particle] -> phosphatidylcholine (1-16:1, 2-18:1) [endoplasmic reticulum membrane]

2542. phosphatidylcholine (1-16:1, 2-18:1) transport, ER membrane-mitochondrial membrane
   phosphatidylcholine (1-16:1, 2-18:1) [endoplasmic reticulum membrane] -> phosphatidylcholine (1-16:1, 2-18:1) [mitochondrial membrane]

2543. phosphatidylcholine (1-16:1, 2-18:1) transport, ER membrane-cell envelope
   phosphatidylcholine (1-16:1, 2-18:1) [endoplasmic reticulum membrane] -> phosphatidylcholine (1-16:1, 2-18:1) [cell envelope]

2544. phosphatidylcholine (1-16:1, 2-18:1) transport, ER membrane-cell envelope (reversible)
   phosphatidylcholine (1-16:1, 2-18:1) [cell envelope] -> phosphatidylcholine (1-16:1, 2-18:1) [endoplasmic reticulum membrane]

2545. lysoPC acyltransferase (1-18:0, 2-16:1), mitochondrial membrane
   1-acylglycerophosphocholine (18:0) + palmitoleoyl-CoA(4-) -> phosphatidylcholine (1-18:0, 2-16:1) + CoA  (mitochondrial membrane)

2546. phosphatidylcholine (1-18:0, 2-16:1) transport, ER membrane-mitochondrial membrane (reversible)
   phosphatidylcholine (1-18:0, 2-16:1) [mitochondrial membrane] -> phosphatidylcholine (1-18:0, 2-16:1) [endoplasmic reticulum membrane]

2547. phosphatidylcholine (1-18:0, 2-16:1) transport, ER membrane-lipid particle
   phosphatidylcholine (1-18:0, 2-16:1) [endoplasmic reticulum membrane] -> phosphatidylcholine (1-18:0, 2-16:1) [lipid particle]

2548. phosphatidylcholine (1-18:0, 2-16:1) transport, ER membrane-lipid particle (reversible)
   phosphatidylcholine (1-18:0, 2-16:1) [lipid particle] -> phosphatidylcholine (1-18:0, 2-16:1) [endoplasmic reticulum membrane]

2549. phosphatidylcholine (1-18:0, 2-16:1) transport, ER membrane-mitochondrial membrane
   phosphatidylcholine (1-18:0, 2-16:1) [endoplasmic reticulum membrane] -> phosphatidylcholine (1-18:0, 2-16:1) [mitochondrial membrane]

2550. phosphatidylcholine (1-18:0, 2-16:1) transport, ER membrane-cell envelope
   phosphatidylcholine (1-18:0, 2-16:1) [endoplasmic reticulum membrane] -> phosphatidylcholine (1-18:0, 2-16:1) [cell envelope]

2551. phosphatidylcholine (1-18:0, 2-16:1) transport, ER membrane-cell envelope (reversible)
   phosphatidylcholine (1-18:0, 2-16:1) [cell envelope] -> phosphatidylcholine (1-18:0, 2-16:1) [endoplasmic reticulum membrane]

2552. lysoPC acyltransferase (1-18:0, 2-18:1), mitochondrial membrane
   1-acylglycerophosphocholine (18:0) + oleoyl-CoA -> phosphatidylcholine (1-18:0, 2-18:1) + CoA  (mitochondrial membrane)

2553. phosphatidylcholine (1-18:0, 2-18:1) transport, ER membrane-mitochondrial membrane (reversible)
   phosphatidylcholine (1-18:0, 2-18:1) [mitochondrial membrane] -> phosphatidylcholine (1-18:0, 2-18:1) [endoplasmic reticulum membrane]

2554. phosphatidylcholine (1-18:0, 2-18:1) transport, ER membrane-lipid particle
   phosphatidylcholine (1-18:0, 2-18:1) [endoplasmic reticulum membrane] -> phosphatidylcholine (1-18:0, 2-18:1) [lipid particle]

2555. phosphatidylcholine (1-18:0, 2-18:1) transport, ER membrane-lipid particle (reversible)
   phosphatidylcholine (1-18:0, 2-18:1) [lipid particle] -> phosphatidylcholine (1-18:0, 2-18:1) [endoplasmic reticulum membrane]

2556. phosphatidylcholine (1-18:0, 2-18:1) transport, ER membrane-mitochondrial membrane
   phosphatidylcholine (1-18:0, 2-18:1) [endoplasmic reticulum membrane] -> phosphatidylcholine (1-18:0, 2-18:1) [mitochondrial membrane]

2557. phosphatidylcholine (1-18:0, 2-18:1) transport, ER membrane-cell envelope
   phosphatidylcholine (1-18:0, 2-18:1) [endoplasmic reticulum membrane] -> phosphatidylcholine (1-18:0, 2-18:1) [cell envelope]

2558. phosphatidylcholine (1-18:0, 2-18:1) transport, ER membrane-cell envelope (reversible)
   phosphatidylcholine (1-18:0, 2-18:1) [cell envelope] -> phosphatidylcholine (1-18:0, 2-18:1) [endoplasmic reticulum membrane]

2559. lysoPC acyltransferase (1-18:1, 2-16:1), mitochondrial membrane
   1-acylglycerophosphocholine (18:1) + palmitoleoyl-CoA(4-) -> phosphatidylcholine (1-18:1, 2-16:1) + CoA  (mitochondrial membrane)

2560. phosphatidylcholine (1-18:1, 2-16:1) transport, ER membrane-mitochondrial membrane (reversible)
   phosphatidylcholine (1-18:1, 2-16:1) [mitochondrial membrane] -> phosphatidylcholine (1-18:1, 2-16:1) [endoplasmic reticulum membrane]

2561. phosphatidylcholine (1-18:1, 2-16:1) transport, ER membrane-lipid particle
   phosphatidylcholine (1-18:1, 2-16:1) [endoplasmic reticulum membrane] -> phosphatidylcholine (1-18:1, 2-16:1) [lipid particle]

2562. phosphatidylcholine (1-18:1, 2-16:1) transport, ER membrane-lipid particle (reversible)
   phosphatidylcholine (1-18:1, 2-16:1) [lipid particle] -> phosphatidylcholine (1-18:1, 2-16:1) [endoplasmic reticulum membrane]

2563. phosphatidylcholine (1-18:1, 2-16:1) transport, ER membrane-mitochondrial membrane
   phosphatidylcholine (1-18:1, 2-16:1) [endoplasmic reticulum membrane] -> phosphatidylcholine (1-18:1, 2-16:1) [mitochondrial membrane]

2564. phosphatidylcholine (1-18:1, 2-16:1) transport, ER membrane-cell envelope
   phosphatidylcholine (1-18:1, 2-16:1) [endoplasmic reticulum membrane] -> phosphatidylcholine (1-18:1, 2-16:1) [cell envelope]

2565. phosphatidylcholine (1-18:1, 2-16:1) transport, ER membrane-cell envelope (reversible)
   phosphatidylcholine (1-18:1, 2-16:1) [cell envelope] -> phosphatidylcholine (1-18:1, 2-16:1) [endoplasmic reticulum membrane]

2566. lysoPC acyltransferase (1-18:1, 2-18:1), mitochondrial membrane
   1-acylglycerophosphocholine (18:1) + oleoyl-CoA -> phosphatidylcholine (1-18:1, 2-18:1) + CoA  (mitochondrial membrane)

2567. phosphatidylcholine (1-18:1, 2-18:1) transport, ER membrane-mitochondrial membrane (reversible)
   phosphatidylcholine (1-18:1, 2-18:1) [mitochondrial membrane] -> phosphatidylcholine (1-18:1, 2-18:1) [endoplasmic reticulum membrane]

2568. phosphatidylcholine (1-18:1, 2-18:1) transport, ER membrane-lipid particle
   phosphatidylcholine (1-18:1, 2-18:1) [endoplasmic reticulum membrane] -> phosphatidylcholine (1-18:1, 2-18:1) [lipid particle]

2569. phosphatidylcholine (1-18:1, 2-18:1) transport, ER membrane-lipid particle (reversible)
   phosphatidylcholine (1-18:1, 2-18:1) [lipid particle] -> phosphatidylcholine (1-18:1, 2-18:1) [endoplasmic reticulum membrane]

2570. phosphatidylcholine (1-18:1, 2-18:1) transport, ER membrane-mitochondrial membrane
   phosphatidylcholine (1-18:1, 2-18:1) [endoplasmic reticulum membrane] -> phosphatidylcholine (1-18:1, 2-18:1) [mitochondrial membrane]

2571. phosphatidylcholine (1-18:1, 2-18:1) transport, ER membrane-cell envelope
   phosphatidylcholine (1-18:1, 2-18:1) [endoplasmic reticulum membrane] -> phosphatidylcholine (1-18:1, 2-18:1) [cell envelope]

2572. phosphatidylcholine (1-18:1, 2-18:1) transport, ER membrane-cell envelope (reversible)
   phosphatidylcholine (1-18:1, 2-18:1) [cell envelope] -> phosphatidylcholine (1-18:1, 2-18:1) [endoplasmic reticulum membrane]

2573. PA kinase (1-16:0, 2-16:1), Golgi membrane
   phosphatidate (1-16:0, 2-16:1) + ATP -> ADP + 1,2-diacylglycerol 3-diphosphate (1-16:0, 2-16:1)  (Golgi membrane)

2574. PA kinase (1-16:0, 2-16:1), Golgi membrane (reversible)
   ADP + 1,2-diacylglycerol 3-diphosphate (1-16:0, 2-16:1) -> phosphatidate (1-16:0, 2-16:1) + ATP  (Golgi membrane)

2575. phosphatidate (1-16:0, 2-16:1) transport, ER membrane-Golgi membrane (reversible)
   phosphatidate (1-16:0, 2-16:1) [Golgi membrane] -> phosphatidate (1-16:0, 2-16:1) [endoplasmic reticulum membrane]

2576. phosphatidate (1-16:0, 2-16:1) transport, ER membrane-mitochondrial membrane
   phosphatidate (1-16:0, 2-16:1) [endoplasmic reticulum membrane] -> phosphatidate (1-16:0, 2-16:1) [mitochondrial membrane]

2577. phosphatidate (1-16:0, 2-16:1) transport, ER membrane-mitochondrial membrane (reversible)
   phosphatidate (1-16:0, 2-16:1) [mitochondrial membrane] -> phosphatidate (1-16:0, 2-16:1) [endoplasmic reticulum membrane]

2578. phosphatidate (1-16:0, 2-16:1) transport, ER membrane-Golgi membrane
   phosphatidate (1-16:0, 2-16:1) [endoplasmic reticulum membrane] -> phosphatidate (1-16:0, 2-16:1) [Golgi membrane]

2579. phosphatidate (1-16:0, 2-16:1) transport, ER membrane-vacuolar membrane
   phosphatidate (1-16:0, 2-16:1) [endoplasmic reticulum membrane] -> phosphatidate (1-16:0, 2-16:1) [vacuolar membrane]

2580. PA kinase (1-16:0, 2-16:1), vacuolar membrane
   phosphatidate (1-16:0, 2-16:1) + ATP -> ADP + 1,2-diacylglycerol 3-diphosphate (1-16:0, 2-16:1)  (vacuolar membrane)

2581. PA kinase (1-16:0, 2-16:1), vacuolar membrane (reversible)
   ADP + 1,2-diacylglycerol 3-diphosphate (1-16:0, 2-16:1) -> phosphatidate (1-16:0, 2-16:1) + ATP  (vacuolar membrane)

2582. phosphatidate (1-16:0, 2-16:1) transport, ER membrane-vacuolar membrane (reversible)
   phosphatidate (1-16:0, 2-16:1) [vacuolar membrane] -> phosphatidate (1-16:0, 2-16:1) [endoplasmic reticulum membrane]

2583. phosphatidate (1-16:0, 2-16:1) [endoplasmic reticulum membrane] SLIME rxn
   phosphatidate (1-16:0, 2-16:1) [endoplasmic reticulum membrane] -> 0.64487 phosphatidate backbone [endoplasmic reticulum membrane] + 0.256429 C16:0 chain [cytoplasm] + 0.254413 C16:1 chain [cytoplasm]

2584. phosphatidate transport
   phosphatidate backbone [endoplasmic reticulum membrane] -> phosphatidate backbone [cytoplasm]

2585. phosphatidate (1-16:0, 2-16:1) transport, cell envelope-ER membrane (reversible)
   phosphatidate (1-16:0, 2-16:1) [endoplasmic reticulum membrane] -> phosphatidate (1-16:0, 2-16:1) [cell envelope]

2586. phosphatidate (1-16:0, 2-16:1) transport, cell envelope-ER membrane
   phosphatidate (1-16:0, 2-16:1) [cell envelope] -> phosphatidate (1-16:0, 2-16:1) [endoplasmic reticulum membrane]

2587. PA kinase (1-16:1, 2-16:1), Golgi membrane
   phosphatidate (1-16:1, 2-16:1) + ATP -> ADP + 1,2-diacylglycerol 3-diphosphate (1-16:1, 2-16:1)  (Golgi membrane)

2588. PA kinase (1-16:1, 2-16:1), Golgi membrane (reversible)
   ADP + 1,2-diacylglycerol 3-diphosphate (1-16:1, 2-16:1) -> phosphatidate (1-16:1, 2-16:1) + ATP  (Golgi membrane)

2589. phosphatidate (1-16:1, 2-16:1) transport, ER membrane-Golgi membrane (reversible)
   phosphatidate (1-16:1, 2-16:1) [Golgi membrane] -> phosphatidate (1-16:1, 2-16:1) [endoplasmic reticulum membrane]

2590. phosphatidate (1-16:1, 2-16:1) transport, ER membrane-mitochondrial membrane
   phosphatidate (1-16:1, 2-16:1) [endoplasmic reticulum membrane] -> phosphatidate (1-16:1, 2-16:1) [mitochondrial membrane]

2591. phosphatidate (1-16:1, 2-16:1) transport, ER membrane-mitochondrial membrane (reversible)
   phosphatidate (1-16:1, 2-16:1) [mitochondrial membrane] -> phosphatidate (1-16:1, 2-16:1) [endoplasmic reticulum membrane]

2592. phosphatidate (1-16:1, 2-16:1) transport, ER membrane-Golgi membrane
   phosphatidate (1-16:1, 2-16:1) [endoplasmic reticulum membrane] -> phosphatidate (1-16:1, 2-16:1) [Golgi membrane]

2593. phosphatidate (1-16:1, 2-16:1) transport, ER membrane-vacuolar membrane
   phosphatidate (1-16:1, 2-16:1) [endoplasmic reticulum membrane] -> phosphatidate (1-16:1, 2-16:1) [vacuolar membrane]

2594. PA kinase (1-16:1, 2-16:1), vacuolar membrane
   phosphatidate (1-16:1, 2-16:1) + ATP -> ADP + 1,2-diacylglycerol 3-diphosphate (1-16:1, 2-16:1)  (vacuolar membrane)

2595. PA kinase (1-16:1, 2-16:1), vacuolar membrane (reversible)
   ADP + 1,2-diacylglycerol 3-diphosphate (1-16:1, 2-16:1) -> phosphatidate (1-16:1, 2-16:1) + ATP  (vacuolar membrane)

2596. phosphatidate (1-16:1, 2-16:1) transport, ER membrane-vacuolar membrane (reversible)
   phosphatidate (1-16:1, 2-16:1) [vacuolar membrane] -> phosphatidate (1-16:1, 2-16:1) [endoplasmic reticulum membrane]

2597. phosphatidate (1-16:1, 2-16:1) [endoplasmic reticulum membrane] SLIME rxn
   phosphatidate (1-16:1, 2-16:1) [endoplasmic reticulum membrane] -> 0.64487 phosphatidate backbone [endoplasmic reticulum membrane] + 0.508826 C16:1 chain [cytoplasm]

2598. phosphatidate (1-16:1, 2-16:1) transport, cell envelope-ER membrane (reversible)
   phosphatidate (1-16:1, 2-16:1) [endoplasmic reticulum membrane] -> phosphatidate (1-16:1, 2-16:1) [cell envelope]

2599. phosphatidate (1-16:1, 2-16:1) transport, cell envelope-ER membrane
   phosphatidate (1-16:1, 2-16:1) [cell envelope] -> phosphatidate (1-16:1, 2-16:1) [endoplasmic reticulum membrane]

2600. PA kinase (1-18:0, 2-16:1), Golgi membrane
   phosphatidate (1-18:0, 2-16:1) + ATP -> ADP + 1,2-diacylglycerol 3-diphosphate (1-18:0, 2-16:1)  (Golgi membrane)

2601. PA kinase (1-18:0, 2-16:1), Golgi membrane (reversible)
   ADP + 1,2-diacylglycerol 3-diphosphate (1-18:0, 2-16:1) -> phosphatidate (1-18:0, 2-16:1) + ATP  (Golgi membrane)

2602. phosphatidate (1-18:0, 2-16:1) transport, ER membrane-Golgi membrane (reversible)
   phosphatidate (1-18:0, 2-16:1) [Golgi membrane] -> phosphatidate (1-18:0, 2-16:1) [endoplasmic reticulum membrane]

2603. phosphatidate (1-18:0, 2-16:1) transport, ER membrane-mitochondrial membrane
   phosphatidate (1-18:0, 2-16:1) [endoplasmic reticulum membrane] -> phosphatidate (1-18:0, 2-16:1) [mitochondrial membrane]

2604. phosphatidate (1-18:0, 2-16:1) transport, ER membrane-mitochondrial membrane (reversible)
   phosphatidate (1-18:0, 2-16:1) [mitochondrial membrane] -> phosphatidate (1-18:0, 2-16:1) [endoplasmic reticulum membrane]

2605. phosphatidate (1-18:0, 2-16:1) transport, ER membrane-Golgi membrane
   phosphatidate (1-18:0, 2-16:1) [endoplasmic reticulum membrane] -> phosphatidate (1-18:0, 2-16:1) [Golgi membrane]

2606. phosphatidate (1-18:0, 2-16:1) transport, ER membrane-vacuolar membrane
   phosphatidate (1-18:0, 2-16:1) [endoplasmic reticulum membrane] -> phosphatidate (1-18:0, 2-16:1) [vacuolar membrane]

2607. PA kinase (1-18:0, 2-16:1), vacuolar membrane
   phosphatidate (1-18:0, 2-16:1) + ATP -> ADP + 1,2-diacylglycerol 3-diphosphate (1-18:0, 2-16:1)  (vacuolar membrane)

2608. PA kinase (1-18:0, 2-16:1), vacuolar membrane (reversible)
   ADP + 1,2-diacylglycerol 3-diphosphate (1-18:0, 2-16:1) -> phosphatidate (1-18:0, 2-16:1) + ATP  (vacuolar membrane)

2609. phosphatidate (1-18:0, 2-16:1) transport, ER membrane-vacuolar membrane (reversible)
   phosphatidate (1-18:0, 2-16:1) [vacuolar membrane] -> phosphatidate (1-18:0, 2-16:1) [endoplasmic reticulum membrane]

2610. phosphatidate (1-18:0, 2-16:1) [endoplasmic reticulum membrane] SLIME rxn
   phosphatidate (1-18:0, 2-16:1) [endoplasmic reticulum membrane] -> 0.67494 phosphatidate backbone [endoplasmic reticulum membrane] + 0.254413 C16:1 chain [cytoplasm] + 0.284483 C18:0 chain [cytoplasm]

2611. phosphatidate (1-18:0, 2-16:1) transport, cell envelope-ER membrane (reversible)
   phosphatidate (1-18:0, 2-16:1) [endoplasmic reticulum membrane] -> phosphatidate (1-18:0, 2-16:1) [cell envelope]

2612. phosphatidate (1-18:0, 2-16:1) transport, cell envelope-ER membrane
   phosphatidate (1-18:0, 2-16:1) [cell envelope] -> phosphatidate (1-18:0, 2-16:1) [endoplasmic reticulum membrane]

2613. PA kinase (1-18:1, 2-16:1), Golgi membrane
   phosphatidate (1-18:1, 2-16:1) + ATP -> ADP + 1,2-diacylglycerol 3-diphosphate (1-18:1, 2-16:1)  (Golgi membrane)

2614. PA kinase (1-18:1, 2-16:1), Golgi membrane (reversible)
   ADP + 1,2-diacylglycerol 3-diphosphate (1-18:1, 2-16:1) -> phosphatidate (1-18:1, 2-16:1) + ATP  (Golgi membrane)

2615. phosphatidate (1-18:1, 2-16:1) transport, ER membrane-Golgi membrane (reversible)
   phosphatidate (1-18:1, 2-16:1) [Golgi membrane] -> phosphatidate (1-18:1, 2-16:1) [endoplasmic reticulum membrane]

2616. phosphatidate (1-18:1, 2-16:1) transport, ER membrane-mitochondrial membrane
   phosphatidate (1-18:1, 2-16:1) [endoplasmic reticulum membrane] -> phosphatidate (1-18:1, 2-16:1) [mitochondrial membrane]

2617. phosphatidate (1-18:1, 2-16:1) transport, ER membrane-mitochondrial membrane (reversible)
   phosphatidate (1-18:1, 2-16:1) [mitochondrial membrane] -> phosphatidate (1-18:1, 2-16:1) [endoplasmic reticulum membrane]

2618. phosphatidate (1-18:1, 2-16:1) transport, ER membrane-Golgi membrane
   phosphatidate (1-18:1, 2-16:1) [endoplasmic reticulum membrane] -> phosphatidate (1-18:1, 2-16:1) [Golgi membrane]

2619. phosphatidate (1-18:1, 2-16:1) transport, ER membrane-vacuolar membrane
   phosphatidate (1-18:1, 2-16:1) [endoplasmic reticulum membrane] -> phosphatidate (1-18:1, 2-16:1) [vacuolar membrane]

2620. PA kinase (1-18:1, 2-16:1), vacuolar membrane
   phosphatidate (1-18:1, 2-16:1) + ATP -> ADP + 1,2-diacylglycerol 3-diphosphate (1-18:1, 2-16:1)  (vacuolar membrane)

2621. PA kinase (1-18:1, 2-16:1), vacuolar membrane (reversible)
   ADP + 1,2-diacylglycerol 3-diphosphate (1-18:1, 2-16:1) -> phosphatidate (1-18:1, 2-16:1) + ATP  (vacuolar membrane)

2622. phosphatidate (1-18:1, 2-16:1) transport, ER membrane-vacuolar membrane (reversible)
   phosphatidate (1-18:1, 2-16:1) [vacuolar membrane] -> phosphatidate (1-18:1, 2-16:1) [endoplasmic reticulum membrane]

2623. phosphatidate (1-18:1, 2-16:1) [endoplasmic reticulum membrane] SLIME rxn
   phosphatidate (1-18:1, 2-16:1) [endoplasmic reticulum membrane] -> 0.672924 phosphatidate backbone [endoplasmic reticulum membrane] + 0.254413 C16:1 chain [cytoplasm] + 0.282467 C18:1 chain [cytoplasm]

2624. phosphatidate (1-18:1, 2-16:1) transport, cell envelope-ER membrane (reversible)
   phosphatidate (1-18:1, 2-16:1) [endoplasmic reticulum membrane] -> phosphatidate (1-18:1, 2-16:1) [cell envelope]

2625. phosphatidate (1-18:1, 2-16:1) transport, cell envelope-ER membrane
   phosphatidate (1-18:1, 2-16:1) [cell envelope] -> phosphatidate (1-18:1, 2-16:1) [endoplasmic reticulum membrane]

2626. PA kinase (1-16:0, 2-18:1), Golgi membrane
   phosphatidate (1-16:0, 2-18:1) + ATP -> ADP + 1,2-diacylglycerol 3-diphosphate (1-16:0, 2-18:1)  (Golgi membrane)

2627. PA kinase (1-16:0, 2-18:1), Golgi membrane (reversible)
   ADP + 1,2-diacylglycerol 3-diphosphate (1-16:0, 2-18:1) -> phosphatidate (1-16:0, 2-18:1) + ATP  (Golgi membrane)

2628. phosphatidate (1-16:0, 2-18:1) transport, ER membrane-Golgi membrane (reversible)
   phosphatidate (1-16:0, 2-18:1) [Golgi membrane] -> phosphatidate (1-16:0, 2-18:1) [endoplasmic reticulum membrane]

2629. phosphatidate (1-16:0, 2-18:1) transport, ER membrane-mitochondrial membrane
   phosphatidate (1-16:0, 2-18:1) [endoplasmic reticulum membrane] -> phosphatidate (1-16:0, 2-18:1) [mitochondrial membrane]

2630. phosphatidate (1-16:0, 2-18:1) transport, ER membrane-mitochondrial membrane (reversible)
   phosphatidate (1-16:0, 2-18:1) [mitochondrial membrane] -> phosphatidate (1-16:0, 2-18:1) [endoplasmic reticulum membrane]

2631. phosphatidate (1-16:0, 2-18:1) transport, ER membrane-Golgi membrane
   phosphatidate (1-16:0, 2-18:1) [endoplasmic reticulum membrane] -> phosphatidate (1-16:0, 2-18:1) [Golgi membrane]

2632. phosphatidate (1-16:0, 2-18:1) transport, ER membrane-vacuolar membrane
   phosphatidate (1-16:0, 2-18:1) [endoplasmic reticulum membrane] -> phosphatidate (1-16:0, 2-18:1) [vacuolar membrane]

2633. PA kinase (1-16:0, 2-18:1), vacuolar membrane
   phosphatidate (1-16:0, 2-18:1) + ATP -> ADP + 1,2-diacylglycerol 3-diphosphate (1-16:0, 2-18:1)  (vacuolar membrane)

2634. PA kinase (1-16:0, 2-18:1), vacuolar membrane (reversible)
   ADP + 1,2-diacylglycerol 3-diphosphate (1-16:0, 2-18:1) -> phosphatidate (1-16:0, 2-18:1) + ATP  (vacuolar membrane)

2635. phosphatidate (1-16:0, 2-18:1) transport, ER membrane-vacuolar membrane (reversible)
   phosphatidate (1-16:0, 2-18:1) [vacuolar membrane] -> phosphatidate (1-16:0, 2-18:1) [endoplasmic reticulum membrane]

2636. phosphatidate (1-16:0, 2-18:1) [endoplasmic reticulum membrane] SLIME rxn
   phosphatidate (1-16:0, 2-18:1) [endoplasmic reticulum membrane] -> 0.67494 phosphatidate backbone [endoplasmic reticulum membrane] + 0.256429 C16:0 chain [cytoplasm] + 0.282467 C18:1 chain [cytoplasm]

2637. phosphatidate (1-16:0, 2-18:1) transport, lipid particle-ER membrane (reversible)
   phosphatidate (1-16:0, 2-18:1) [endoplasmic reticulum membrane] -> phosphatidate (1-16:0, 2-18:1) [lipid particle]

2638. phosphatidate (1-16:0, 2-18:1) transport, lipid particle-ER membrane
   phosphatidate (1-16:0, 2-18:1) [lipid particle] -> phosphatidate (1-16:0, 2-18:1) [endoplasmic reticulum membrane]

2639. phosphatidate (1-16:0, 2-18:1) transport, cell envelope-ER membrane (reversible)
   phosphatidate (1-16:0, 2-18:1) [endoplasmic reticulum membrane] -> phosphatidate (1-16:0, 2-18:1) [cell envelope]

2640. phosphatidate (1-16:0, 2-18:1) transport, cell envelope-ER membrane
   phosphatidate (1-16:0, 2-18:1) [cell envelope] -> phosphatidate (1-16:0, 2-18:1) [endoplasmic reticulum membrane]

2641. PA kinase (1-16:1, 2-18:1), Golgi membrane
   phosphatidate (1-16:1, 2-18:1) + ATP -> ADP + 1,2-diacylglycerol 3-diphosphate (1-16:1, 2-18:1)  (Golgi membrane)

2642. PA kinase (1-16:1, 2-18:1), Golgi membrane (reversible)
   ADP + 1,2-diacylglycerol 3-diphosphate (1-16:1, 2-18:1) -> phosphatidate (1-16:1, 2-18:1) + ATP  (Golgi membrane)

2643. phosphatidate (1-16:1, 2-18:1) transport, ER membrane-Golgi membrane (reversible)
   phosphatidate (1-16:1, 2-18:1) [Golgi membrane] -> phosphatidate (1-16:1, 2-18:1) [endoplasmic reticulum membrane]

2644. phosphatidate (1-16:1, 2-18:1) transport, ER membrane-mitochondrial membrane
   phosphatidate (1-16:1, 2-18:1) [endoplasmic reticulum membrane] -> phosphatidate (1-16:1, 2-18:1) [mitochondrial membrane]